A KEGG organism pathway
Organism: Sinorhizobium sp. CCBAU 05631 (Prokaryotes > Bacteria > Alphaproteobacteria > Sinorhizobium)
Derived from the reference map by orthology, which does not show that the pathway is active here.

Reaction sequence 1
(1) UDP-glucose => UDP-glucuronate. UDP-glucose + H2O + 2 NAD+ <=> UDP-glucuronate + 2 NADH + 2 H+ (R00286, EC 1.1.1.22). Catalysed by UDPglucose 6-dehydrogenase: SS05631_c08160.
(2) UDP-glucuronate <=> UDP-D-galacturonate (R01385, EC 5.1.3.6). Catalysed by UDP-glucuronate 4-epimerase: SS05631_c08170.

Further reactions
  L-Gulonate <=> L-Gulono-1,4-lactone. L-Gulono-1,4-lactone + H2O <=> L-Gulonate (R02933, EC 3.1.1.17). Catalysed by gluconolactonase: SS05631_b52480, SS05631_b63520.
  L-Galactose => L-Galactono-1,4-lactone. L-Galactose + NAD+ <=> L-Galactono-1,4-lactone + NADH + H+ (R07675, EC 1.1.1.122). Catalysed by D-threo-aldose 1-dehydrogenase: SS05631_c37890.
  D-Glucuronolactone <=> D-Glucarate. D-Glucuronolactone + NAD+ + 2 H2O <=> D-Glucarate + NADH + H+ (R02957, EC 1.2.1.3). Catalysed by aldehyde dehydrogenase (NAD+): SS05631_c26510, SS05631_c18770, SS05631_b61420, SS05631_c28410, SS05631_b58840, SS05631_a47330.
  5-Dehydro-4-deoxy-D-glucarate <=> 2,5-Dioxopentanoate. 5-Dehydro-4-deoxy-D-glucarate <=> 2,5-Dioxopentanoate + H2O + CO2 (R02279, EC 4.2.1.41). Catalysed by 5-dehydro-4-deoxyglucarate dehydratase: SS05631_b52990.
  2,5-Dioxopentanoate <=> 2-Oxoglutarate. 2,5-Dioxopentanoate + NADP+ + H2O <=> 2-Oxoglutarate + NADPH + H+ (R00264, EC 1.2.1.3). Catalysed by aldehyde dehydrogenase (NAD+): SS05631_c26510, SS05631_c18770, SS05631_b61420, SS05631_c28410, SS05631_b58840, SS05631_a47330.
  D-Galacturonate => D-Galactaro-1,5-lactone. D-Galacturonate + NAD+ <=> D-Galactaro-1,5-lactone + NADH + H+ (R10841, EC 1.1.1.203). Catalysed by uronate dehydrogenase: SS05631_b59390, SS05631_b62880.
  L-Arabinonate <=> 2-Dehydro-3-deoxy-L-arabinonate. L-Arabinonate <=> 2-Dehydro-3-deoxy-L-arabinonate + H2O (R02522, EC 4.2.1.25). Catalysed by L-arabonate dehydrase: SS05631_c25110.
  3-Dehydro-L-gulonate => 3-Dehydro-L-gulonate 6-phosphate. 3-Dehydro-L-gulonate + ATP <=> 3-Dehydro-L-gulonate 6-phosphate + ADP (R07127, EC 2.7.1.53). Catalysed by L-xylulokinase: SS05631_c28930.

Name of this pathway: Ascorbate and aldarate metabolism - Sinorhizobium sp. CCBAU 05631
KEGG pathway sino00053
Class: Metabolism > Carbohydrate metabolism

Modules complete in this genome
  UDP-GlcA/GalA biosynthesis, UDP-Glc => UDP-GlcA => UDP-GalA (M00999)
